Aromatic amino acid biosynthesis in Escherichia coli K-12 sub MG1655

Genome GCF_000005845.2 (Gammaproteobacteria); 17 of 23 orthologous groups present.

- AroG1, 3-deoxy-D-arabino-heptulosonate 7-phosphate (DAHP) synthase (COG0722; EC 2.5.1.54): b0754 (NP_415275.1, 350 aa), b1704 (NP_416219.1, 348 aa), b2601 (NP_417092.1, 356 aa)
- AroB, 3-dehydroquinate synthetase (COG0337; EC 4.2.3.4): b3389 (NP_417848.1, 362 aa)
- AroD, 3-dehydroquinate dehydratase (COG0710; EC 4.2.1.10): b1693 (NP_416208.1, 252 aa)
- AroE, Shikimate 5-dehydrogenase (COG0169; EC 1.1.1.25): b1692 (NP_416207.1, 288 aa), b3281 (NP_417740.1, 272 aa)
- AroK, Shikimate kinase (COG0703; EC 2.7.1.71): b0388 (NP_414922.1, 174 aa), b3390 (YP_026215.2, 173 aa)
- AroA, 5-enolpyruvylshikimate-3-phosphate synthase (COG0128; EC 2.5.1.19): b0908 (NP_415428.1, 427 aa)
- AroC, Chorismate synthase (COG0082; EC 4.2.3.5): b2329 (NP_416832.1, 361 aa)
- PheA, Chorismate mutase (COG1605; EC 5.4.99.5): b2599 (NP_417090.1, 386 aa), b2600 (NP_417091.1, 373 aa)
- PheA2, Prephenate dehydratase (COG0077; EC 4.2.1.51): b2599 (NP_417090.1, 386 aa)
- TyrA, Prephenate dehydrogenase (COG0287; EC 1.3.1.12): b2600 (NP_417091.1, 373 aa)
- TrpE, Anthranilate/para-aminobenzoate synthases component I (COG0147): b1264 (NP_415780.1, 520 aa), b1812 (NP_416326.1, 453 aa)
- PabA, Anthranilate/para-aminobenzoate synthase component II (glutamine amidotransferase) (COG0512): b1263 (NP_415779.1, 531 aa), b3360 (NP_417819.1, 187 aa)
- TrpD, Anthranilate phosphoribosyltransferase glycosyltransferase domain (COG0547; EC 2.4.2.18): b0800 (NP_415321.1, 320 aa), b1263 (NP_415779.1, 531 aa)
- TrpF, Phosphoribosylanthranilate isomerase (COG0135; EC 5.3.1.24): b1262 (NP_415778.3, 453 aa)
- TrpC, Indole-3-glycerol phosphate synthase (COG0134; EC 4.1.1.48): b1262 (NP_415778.3, 453 aa)
- TrpA, Tryptophan synthase alpha chain (COG0159; EC 4.2.1.20): b1260 (NP_415776.1, 268 aa)
- TrpB, Tryptophan synthase beta chain (COG0133; EC 4.2.1.20): b1261 (NP_415777.1, 397 aa)
Not found in this genome: AroGA (COG2876), AroG2 (COG3200), AroQ (COG0757), AroK2 (COG1685), AroH (COG4401), TrpB2 (COG1350)
